A KEGG organism pathway
Organism: Candidatus Hydrogenisulfobacillus filiaventi (Prokaryotes > Bacteria > Clostridia > Hydrogenisulfobacillus)
Genes are placed on KEGG's reference pathway by orthology. The organism may not use every step.

Reactions
* L-Glutamate => L-Glutamyl 5-phosphate. ATP + L-Glutamate <=> ADP + L-Glutamyl 5-phosphate (R00239, EC 2.7.2.11). Catalysed by glutamate 5-kinase: proB (R50_1542).
* L-Glutamyl 5-phosphate => L-Glutamate 5-semialdehyde. L-Glutamate 5-semialdehyde + Orthophosphate + NADP+ <=> L-Glutamyl 5-phosphate + NADPH + H+ (R03313, EC 1.2.1.41). Catalysed by glutamate-5-semialdehyde dehydrogenase: proA (R50_1541).

This pathway is Carbapenem biosynthesis - Candidatus Hydrogenisulfobacillus filiaventi.
KEGG pathway hfv00332
Class: Metabolism > Biosynthesis of other secondary metabolites
